Pathway: Propanoate metabolism - Magallana gigas (Pacific oyster)
KEGG pathway crg00640
Organism: Magallana gigas (Pacific oyster) (Eukaryotes > Animals > other Protostomes > Mollusks)
Projected from a reference pathway through KEGG orthologs, so not all of it need apply to this organism.
Class: Metabolism > Carbohydrate metabolism

## Propanoyl-CoA metabolism, propanoyl-CoA => succinyl-CoA (module M00741, complete in this genome)
(1) Propanoyl-CoA => (S)-Methylmalonyl-CoA. ATP + Propanoyl-CoA + HCO3- <=> ADP + Orthophosphate + (S)-Methylmalonyl-CoA (R01859, EC 6.4.1.3). Catalysed by propionyl-CoA carboxylase alpha subunit: 105330479; propionyl-CoA carboxylase beta subunit: 105329204.
(2) (S)-Methylmalonyl-CoA <=> (R)-Methylmalonyl-CoA. (R)-Methylmalonyl-CoA <=> (S)-Methylmalonyl-CoA (R02765, EC 5.1.99.1). Catalysed by methylmalonyl-CoA/ethylmalonyl-CoA epimerase: 105324487.
(3) (R)-Methylmalonyl-CoA <=> Succinyl-CoA (R00833, EC 5.4.99.2). Catalysed by methylmalonyl-CoA mutase: 105323160.

## Malonate semialdehyde pathway, propanoyl-CoA => acetyl-CoA (module M00013, partly present)
(1) Propanoyl-CoA <=> Propenoyl-CoA. Electron-transferring flavoprotein + Propanoyl-CoA <=> Reduced electron-transferring flavoprotein + Propenoyl-CoA (R04432, EC 1.3.8.1). Catalysed by butyryl-CoA dehydrogenase: 105344312. Alternatively: Propanoyl-CoA + Oxygen <=> Propenoyl-CoA + Hydrogen peroxide (R12356, EC 1.3.3.6). Catalysed by acyl-CoA oxidase: 105319409, 105325279, 105339789, 105346656, 105330585.
(2) Propenoyl-CoA <=> 3-Hydroxypropionyl-CoA. 3-Hydroxypropionyl-CoA <=> Propenoyl-CoA + H2O (R03045, EC 4.2.1.17). Catalysed by enoyl-CoA hydratase: 105341094; enoyl-CoA hydratase / 3-hydroxyacyl-CoA dehydrogenase / 3,2-trans-enoyl-CoA isomerase: 105343896, 117683556; enoyl-CoA hydratase / long-chain 3-hydroxyacyl-CoA dehydrogenase: 105342066.
(3) 3-Hydroxypropionyl-CoA => 3-Hydroxypropanoate. 3-Hydroxypropanoate + CoA <=> 3-Hydroxypropionyl-CoA + H2O (R03158, EC 3.1.2.4). Catalysed by 3-hydroxyisobutyryl-CoA hydrolase: 105332278.
(4) 3-Hydroxypropanoate <=> 3-Oxopropanoate. Reaction R01608. No gene is listed for this step.
(5) 3-Oxopropanoate => Acetyl-CoA. 3-Oxopropanoate + CoA + NAD+ <=> Acetyl-CoA + CO2 + NADH + H+ (R00705, EC 1.2.1.18, 1.2.1.27). Catalysed by malonate-semialdehyde dehydrogenase (acetylating) / methylmalonate-semialdehyde dehydrogenase: 105336766. Alternatively: 3-Oxopropanoate + CoA + NADP+ <=> Acetyl-CoA + CO2 + NADPH + H+ (R00706, EC 1.2.1.18). Catalysed by malonate-semialdehyde dehydrogenase (acetylating) / methylmalonate-semialdehyde dehydrogenase: 105336766.

## Further reactions
- Propanoyl-CoA <=> Propionyladenylate. Propionyladenylate + CoA <=> AMP + Propanoyl-CoA (R00926, EC 6.2.1.1, 6.2.1.17). Catalysed by acetyl-CoA synthetase: 105318496, 105319828; propionyl-CoA synthetase: 105340437.
- Propionyladenylate <=> Propanoate. ATP + Propanoate <=> Diphosphate + Propionyladenylate (R01354, EC 6.2.1.1, 6.2.1.17). Catalysed by acetyl-CoA synthetase: 105318496, 105319828; propionyl-CoA synthetase: 105340437.
- Thiamin diphosphate + 2-Oxobutanoate => 2-(alpha-Hydroxypropyl)thiamine diphosphate. 2-Oxobutanoate + Thiamin diphosphate <=> 2-(alpha-Hydroxypropyl)thiamine diphosphate + CO2 (R10996, EC 1.2.4.4). Catalysed by 2-oxoisovalerate dehydrogenase E1 component subunit alpha: 105326289; 2-oxoisovalerate dehydrogenase E1 component subunit beta: 105348639.
- 2-(alpha-Hydroxypropyl)thiamine diphosphate + Enzyme N6-(lipoyl)lysine <=> Enzyme N6-(S-propyldihydrolipoyl)lysine + Thiamin diphosphate (R10997, EC 1.2.4.4). Catalysed by 2-oxoisovalerate dehydrogenase E1 component subunit alpha: 105326289; 2-oxoisovalerate dehydrogenase E1 component subunit beta: 105348639.
- Enzyme N6-(S-propyldihydrolipoyl)lysine => Enzyme N6-(dihydrolipoyl)lysine + Propanoyl-CoA. Propanoyl-CoA + Enzyme N6-(dihydrolipoyl)lysine <=> CoA + Enzyme N6-(S-propyldihydrolipoyl)lysine (R10998, EC 2.3.1.168). Catalysed by 2-oxoisovalerate dehydrogenase E2 component (dihydrolipoyl transacylase): 105318507.
- Enzyme N6-(dihydrolipoyl)lysine => Enzyme N6-(lipoyl)lysine. Enzyme N6-(dihydrolipoyl)lysine + NAD+ <=> Enzyme N6-(lipoyl)lysine + NADH + H+ (R07618, EC 1.8.1.4). Catalysed by dihydrolipoyl dehydrogenase: 105339502.
- beta-Alanine <=> 3-Oxopropanoate. beta-Alanine + 2-Oxoglutarate <=> 3-Oxopropanoate + L-Glutamate (R00908, EC 2.6.1.19). Catalysed by 4-aminobutyrate aminotransferase / (S)-3-amino-2-methylpropionate transaminase: 105335508, 105331957.
- Acetyl-CoA => Malonyl-CoA. ATP + Acetyl-CoA + HCO3- <=> ADP + Orthophosphate + Malonyl-CoA (R00742, EC 6.4.1.2). Catalysed by acetyl-CoA carboxylase / biotin carboxylase 1: 105343342.
- Malonyl-CoA => Acetyl-CoA. Malonyl-CoA <=> Acetyl-CoA + CO2 (R00233, EC 4.1.1.9). Catalysed by malonyl-CoA decarboxylase: 105348931.
- (S)-Methylmalonyl-CoA => Propanoyl-CoA. (S)-Methylmalonyl-CoA <=> Propanoyl-CoA + CO2 (R00923, EC 4.1.1.-). Catalysed by ethylmalonyl-CoA/methylmalonyl-CoA decarboxylase: 105325046.
- (S)-Methylmalonate semialdehyde => Propanoyl-CoA. (S)-Methylmalonate semialdehyde + CoA + NAD+ <=> Propanoyl-CoA + CO2 + NADH + H+ (R00935, EC 1.2.1.27). Catalysed by malonate-semialdehyde dehydrogenase (acetylating) / methylmalonate-semialdehyde dehydrogenase: 105336766.
- Succinate <=> Succinyl-CoA. GTP + Succinate + CoA <=> GDP + Orthophosphate + Succinyl-CoA (R00432, EC 6.2.1.4). Catalysed by succinyl-CoA synthetase alpha subunit: 105319941; succinyl-CoA synthetase beta subunit: 105326324, 105328773.

## Compounds on the reference map, across all species
Acetyl-CoA; Succinate; Thiamin diphosphate; Malonyl-CoA; Succinyl-CoA; beta-Alanine; Propanoyl-CoA; 2-Oxobutanoate; Glycerone phosphate; Propanoate; (S)-Lactate; 3-Oxopropanoate; (S)-Lactaldehyde; Propanal; Acrylic acid; Methylglyoxal; Propane-1,2-diol; (S)-Methylmalonyl-CoA; Propynoate; Lactoyl-CoA; Propenoyl-CoA; 3-Hydroxypropanoate; (R)-Methylmalonyl-CoA; Methylmalonate; 2-Methylcitrate; beta-Alanyl-CoA; Propanoyl phosphate; (Z)-But-2-ene-1,2,3-tricarboxylate; (2S,3R)-3-Hydroxybutane-1,2,3-tricarboxylate; Hydroxyacetone; 3-Hydroxypropionyl-CoA; Propane-1-ol; Propionyladenylate; 2-Hydroxybutanoic acid; 3-Oxopropionyl-CoA; (S)-Methylmalonate semialdehyde; Enzyme N6-(lipoyl)lysine; Enzyme N6-(dihydrolipoyl)lysine; 2-(alpha-Hydroxypropyl)thiamine diphosphate; Enzyme N6-(S-propyldihydrolipoyl)lysine; 2-Methyl-trans-aconitate

## Modules complete in this genome
- Propanoyl-CoA metabolism, propanoyl-CoA => succinyl-CoA (M00741)

## Related pathways
- Glycolysis / Gluconeogenesis; Citrate cycle (TCA cycle); Glycine, serine and threonine metabolism; Cysteine and methionine metabolism; Valine, leucine and isoleucine degradation; beta-Alanine metabolism; Pyruvate metabolism; Pantothenate and CoA biosynthesis
